A KEGG organism pathway
Organism: Vreelandella venusta MA-ZP17-13 (Prokaryotes > Bacteria > other Gammaproteobacteria > Vreelandella)
Projected from a reference pathway through KEGG orthologs, so not all of it need apply to this organism.

Reaction sequence 1:
Step 1: D-Glucose 1-phosphate => dTDP-glucose. dTTP + D-Glucose 1-phosphate <=> Diphosphate + dTDP-glucose (R02328, EC 2.7.7.24). Catalysed by glucose-1-phosphate thymidylyltransferase: rfbA (EI420_13545).
Step 2: dTDP-glucose => dTDP-4-oxo-6-deoxy-D-glucose. dTDP-glucose <=> dTDP-4-oxo-6-deoxy-D-glucose + H2O (R06513, EC 4.2.1.46). Catalysed by dTDP-glucose 4,6-dehydratase: rfbB (EI420_13560).
Step 3: dTDP-4-oxo-6-deoxy-D-glucose <=> dTDP-4-dehydro-beta-L-rhamnose (R06514, EC 5.1.3.13). Catalysed by dTDP-4-dehydrorhamnose 3,5-epimerase: rfbC (EI420_03535), rfbC (EI420_13540).
Step 4: dTDP-4-dehydro-beta-L-rhamnose => dTDP-L-rhamnose. dTDP-L-rhamnose + NADP+ <=> dTDP-4-dehydro-beta-L-rhamnose + NADPH + H+ (R02777, EC 1.1.1.133). Catalysed by dTDP-4-dehydrorhamnose reductase: EI420_00690, rfbD (EI420_13555).

Name of this pathway: Polyketide sugar unit biosynthesis - Vreelandella venusta MA-ZP17-13
KEGG pathway hvn00523
Class: Metabolism > Metabolism of terpenoids and polyketides

Modules complete in this genome:
* dTDP-L-Rha biosynthesis, Glc-1P => dTDP-L-Rha (M00793)
